Pseudomonas sp. OHS18

Carbohydrate-active enzymes of this genome, by CAZy family (locus or protein name [GenBank protein]).
Taxonomy ID: 3399679
Lineage: cellular organisms; Bacteria; Pseudomonadati; Pseudomonadota; Gammaproteobacteria; Pseudomonadales; Pseudomonadaceae; Pseudomonas; unclassified Pseudomonas
Glycoside Hydrolases (GH) in 22 proteins; GlycosylTransferases (GT) in 30 proteins; Polysaccharide Lyases (PL) in 1 proteins; Carbohydrate Esterases (CE) in 1 proteins; Carbohydrate-Binding Modules (CBM) in 6 proteins

GH3 (1): ACM66N_02515 (NagZ) [XOZ38840.1]
GH5 (2): ACM66N_14405 [XOZ35496.1]; ACM66N_07655 [XOZ38087.1]
GH13 (5): ACM66N_21145 (TreS) [XOZ36480.1]; ACM66N_01920 [XOZ37289.1]; ACM66N_02030 [XOZ37304.1]; ACM66N_02025 (TreS) [XOZ37303.1]; ACM66N_01475 (TreC) [XOZ37221.1]
GH15 (1): ACM66N_03625 [XOZ37518.1]
GH17 (1): ACM66N_21685 [XOZ36557.1]
GH17+GT2 (1): ACM66N_05485 [XOZ37775.1]
GH23 (2): ACM66N_00330 [XOZ39037.1]; ACM66N_18885 (MltF) [XOZ36153.1]
GH23+CBM50+CBM50+CBM50 (1): ACM66N_23290 [XOZ36782.1]
GH73 (1): ACM66N_03370 (FlgJ) [XOZ37485.1]
GH103 (1): ACM66N_06400 (MltB) [XOZ37904.1]
GH104 (1): ACM66N_14410 [XOZ35497.1]
GH186 (1): ACM66N_17245 [XOZ35913.1]
GHnc (1): ACM66N_20160 [XOZ36335.1]
GT2 (8): ACM66N_07790 [XOZ38107.1]; ACM66N_20405 [XOZ36370.1]; ACM66N_13050 (fragment) [XOZ35311.1]; ACM66N_03320 (fragment) [XOZ37477.1]; ACM66N_13010 (fragment) [XOZ35305.1]; ACM66N_08635 [XOZ38232.1]; ACM66N_05545 [XOZ37783.1]; ACM66N_13055 (fragment) [XOZ35312.1]
GT2+GT2 (1): ACM66N_13015 (fragment) [XOZ35306.1]
GT4 (6): ACM66N_13000 [XOZ35303.1]; ACM66N_12965 [XOZ35297.1]; ACM66N_22050 [XOZ39007.1]; ACM66N_04995 [XOZ37713.1]; ACM66N_01460 (fragment) [XOZ37220.1]; ACM66N_24500 (fragment) [XOZ39031.1]
GT4+GT2 (1): ACM66N_01455 (fragment) [XOZ37219.1]
GT9 (1): ACM66N_12960 (WaaC) [XOZ35296.1]
GT26 (1): ACM66N_20390 [XOZ36369.1]
GT28 (1): ACM66N_06085 (MurG) [XOZ37861.1]
GT51 (1): ACM66N_10150 (MtgA) [XOZ38458.1]
GT84 (1): ACM66N_01615 (fragment) [XOZ37246.1]
GT84+GH189 (1): ACM66N_01620 (fragment) [XOZ37247.1]
GT119 (2): ACM66N_06405 (RodA) [XOZ38878.1]; ACM66N_06090 (FtsW) [XOZ37862.1]
GT121 (1): ACM66N_13075 [XOZ35314.1]
GTnc (3): ACM66N_20435 [XOZ36373.1]; ACM66N_21985 (PseG) [XOZ36600.1]; ACM66N_23700 [XOZ36847.1]
PL5 (1): ACM66N_07850 [XOZ38116.1]
CE11 (1): ACM66N_06055 (LpxC) [XOZ37857.1]
CBM48+GH13 (2): ACM66N_02020 (GlgB) [XOZ37302.1]; ACM66N_01930 (GlgX) [XOZ37290.1]
CBM50 (3): ACM66N_05130 [XOZ37731.1]; ACM66N_10970 [XOZ38595.1]; ACM66N_13390 [XOZ38929.1]